A KEGG organism pathway
Organism: Phycicoccus endophyticus (Prokaryotes > Bacteria > Actinomycetota > Phycicoccus)
The steps and any description are KEGG's general ones. This genome's genes are matched to them by orthology.

## Reactions
- Palmitoyl-CoA => Hexadecanoic acid. Palmitoyl-CoA + H2O <=> CoA + Hexadecanoic acid (R01274, EC 3.1.2.2, 3.1.2.20, 3.1.2.-). Catalysed by acyl-CoA thioesterase I: H9L10_08995; acyl-CoA thioesterase II: H9L10_03335.
- Links Stearoyl-CoA and Oleoyl-CoA. Stearoyl-CoA + NADPH + H+ + Oxygen <=> Oleoyl-CoA + NADP+ + 2 H2O (R12048, EC 1.14.19.-). Catalysed by NADPH-dependent stearoyl-CoA 9-desaturase: H9L10_13245; stearoyl-CoA 9-desaturase NADPH oxidoreductase: H9L10_13240.

This pathway is Biosynthesis of unsaturated fatty acids - Phycicoccus endophyticus.
KEGG pathway pei01040
Class: Metabolism > Lipid metabolism
